A KEGG organism pathway
Organism: Nocardia yunnanensis (Prokaryotes > Bacteria > Actinomycetota > Nocardia)
The steps and any description are KEGG's general ones. This genome's genes are matched to them by orthology.

## Reactions
* O-1-Alk-1-enyl-2-acyl-sn-glycero-3-phosphoethanolamine => 1-Alkenyl-2-acylglycerol. O-1-Alk-1-enyl-2-acyl-sn-glycero-3-phosphoethanolamine + H2O <=> 1-Alkenyl-2-acylglycerol + Ethanolamine phosphate (R07381, EC 3.1.4.3). Catalysed by phospholipase C: D7D52_02020, D7D52_10265, D7D52_15730, D7D52_22280.
* Acylglycerone phosphate => O-Alkylglycerone phosphate. Acylglycerone phosphate + Long-chain alcohol <=> O-Alkylglycerone phosphate + Long-chain acid anion (R04311, EC 2.5.1.26). Catalysed by alkyldihydroxyacetonephosphate synthase: D7D52_09855, D7D52_21250.

This pathway is Ether lipid metabolism - Nocardia yunnanensis.
KEGG pathway nyu00565
Class: Metabolism > Lipid metabolism
